Thiamine diphosphate biosynthesis in Methanobacterium lacus

Class: Cofactor biosynthesis. Proteins placed by automatic annotation (unreviewed entries).

Sub-pathway: thiamine diphosphate from thiamine phosphate
Step 1 of 1: thiamine-phosphate kinase (EC 2.7.4.16). Genes: thiL (Metbo_0180, F0T7U5)
  thiamine phosphate + ATP = thiamine diphosphate + ADP [RHEA:15913]

Not placed at a step:
Member: tRNA uracil 4-sulfurtransferase (EC 2.8.1.4). Genes: thiI (Metbo_1266, F0T6Y8)
  [ThiI sulfur-carrier protein]-S-sulfanyl-L-cysteine + a uridine in tRNA + 2 reduced [2Fe-2S]-[ferredoxin] + ATP + H(+) = [ThiI sulfur-carrier protein]-L-cysteine + a 4-thiouridine in tRNA + 2 oxidized [2Fe-2S]-[ferredoxin] + AMP + diphosphate [RHEA:24176]
  [ThiS sulfur-carrier protein]-C-terminal Gly-Gly-AMP + S-sulfanyl-L-cysteinyl-[cysteine desulfurase] + AH2 = [ThiS sulfur-carrier protein]-C-terminal-Gly-aminoethanethioate + L-cysteinyl-[cysteine desulfurase] + A + AMP + 2 H(+) [RHEA:43340]
Member: phosphomethylpyrimidine synthase (EC 4.1.99.17). Genes: thiC (Metbo_2467, F0T746)
  5-amino-1-(5-phospho-beta-D-ribosyl)imidazole + S-adenosyl-L-methionine = 4-amino-2-methyl-5-(phosphooxymethyl)pyrimidine + CO + 5'-deoxyadenosine + formate + L-methionine + 3 H(+) [RHEA:24840]
Member: sulfide-dependent adenosine diphosphate thiazole synthase (EC 2.4.2.59). Genes: thi4 (Metbo_1265, F0T6Y7), thi4 (Metbo_0536, F0T9W5)
  hydrogen sulfide + glycine + NAD(+) = ADP-5-ethyl-4-methylthiazole-2-carboxylate + nicotinamide + 3 H2O + H(+) [RHEA:55704]
